A KEGG organism pathway
Organism: Jeotgalicoccus sp. ATCC 8456 (Prokaryotes > Bacteria > Bacilli > Jeotgalicoccus)
Genes are placed on KEGG's reference pathway by orthology. The organism may not use every step.

## Reactions
  2-Phosphoglycolate => Glycolate. 2-Phosphoglycolate + H2O <=> Glycolate + Orthophosphate (R01334, EC 3.1.3.18). Catalysed by phosphoglycolate phosphatase: JEM45_08855.
  Glycolate + Oxygen <=> Glyoxylate + Hydrogen peroxide (R00475, EC 1.1.3.15). Catalysed by glycolate dehydrogenase FAD-linked subunit: JEM45_09340; glycolate dehydrogenase iron-sulfur subunit: JEM45_09345.
  Hydrogen peroxide => Oxygen. 2 Hydrogen peroxide <=> Oxygen + 2 H2O (R00009, EC 1.11.1.6). Catalysed by catalase: JEM45_09825.
  Glycine => L-Serine. 5,10-Methylenetetrahydrofolate + Glycine + H2O <=> Tetrahydrofolate + L-Serine (R00945, EC 2.1.2.1). Catalysed by glycine hydroxymethyltransferase: JEM45_09610.
  Glycine => Ammonia. Glycine + Tetrahydrofolate + NAD+ <=> 5,10-Methylenetetrahydrofolate + Ammonia + CO2 + NADH + H+ (R01221, EC 1.4.1.27). Catalysed by glycine cleavage system P protein (glycine dehydrogenase) subunit 1: gcvPA (JEM45_05905); glycine cleavage system P protein (glycine dehydrogenase) subunit 2: gcvPB (JEM45_05900); dihydrolipoyl dehydrogenase: lpdA (JEM45_02130), lpdA (JEM45_04225), JEM45_07890; glycine cleavage system T protein (aminomethyltransferase): gcvT (JEM45_02245); glycine cleavage system H protein: gcvH (JEM45_05000).
  Acetyl-CoA + Oxaloacetate <=> Citrate. Citrate + CoA <=> Acetyl-CoA + H2O + Oxaloacetate (R00351, EC 2.3.3.5). Catalysed by 2-methylcitrate synthase: citZ (JEM45_01080).
  Citrate <=> cis-Aconitate. Citrate <=> cis-Aconitate + H2O (R01325, EC 4.2.1.3). Catalysed by aconitate hydratase A / 2-methylisocitrate dehydratase: acnA (JEM45_01450).
  cis-Aconitate <=> Isocitrate. Isocitrate <=> cis-Aconitate + H2O (R01900, EC 4.2.1.3). Catalysed by aconitate hydratase A / 2-methylisocitrate dehydratase: acnA.
  Glycolate => Glyoxylate. Glycolate + Acceptor <=> Glyoxylate + Reduced acceptor (R00476, EC 1.1.99.14). Catalysed by glycolate dehydrogenase FAD-linked subunit: JEM45_09340; glycolate dehydrogenase iron-sulfur subunit: JEM45_09345.
  L-Glutamate => L-Glutamine. ATP + L-Glutamate + Ammonia <=> ADP + Orthophosphate + L-Glutamine (R00253, EC 6.3.1.2). Catalysed by glutamine synthetase: glnA (JEM45_06490), glnA (JEM45_07055).
  D-Glycerate => 2-Phospho-D-glycerate. D-Glycerate + ATP <=> 2-Phospho-D-glycerate + ADP (R08572, EC 2.7.1.165). Catalysed by glycerate 2-kinase: JEM45_05035, JEM45_08130.
  Acetate => Acetyl-CoA. ATP + Acetate + CoA <=> AMP + Diphosphate + Acetyl-CoA (R00235, EC 6.2.1.1). Catalysed by acetyl-CoA synthetase: acsA (JEM45_00810).
  meso-Tartaric acid <=> 2-Hydroxy-3-oxosuccinate. meso-Tartaric acid + NAD+ <=> 2-Hydroxy-3-oxosuccinate + NADH + H+ (R02545, EC 1.1.1.93). Catalysed by tartrate dehydrogenase/decarboxylase / D-malate dehydrogenase: JEM45_09980.
  (R,R)-Tartaric acid <=> 2-Hydroxy-3-oxosuccinate. (R,R)-Tartaric acid + NAD+ <=> 2-Hydroxy-3-oxosuccinate + NADH + H+ (R06180, EC 1.1.1.93). Catalysed by tartrate dehydrogenase/decarboxylase / D-malate dehydrogenase: JEM45_09980.

This pathway is Glyoxylate and dicarboxylate metabolism - Jeotgalicoccus sp. ATCC 8456.
KEGG pathway jea00630
Class: Metabolism > Carbohydrate metabolism

## Modules complete in this genome
  Glycine cleavage system (M00621)
